Cytoskeleton organisation > actin and tubulin folding > CCT chaperonin folding complex > subunit theta (CCT8)
Marchantia polymorpha, MapMan bin assignment (PLAZA 5.0)

Identifier: 20.3.1.8
Parent bin: Cytoskeleton organisation > actin and tubulin folding > CCT chaperonin folding complex

Genes assigned to this bin (1):
- Mapoly0052s0054
